# Proteasome - Methanoplanus endosymbiosus
KEGG pathway mend03050
Organism: Methanoplanus endosymbiosus (Prokaryotes > Archaea > Methanobacteriota > Methanoplanus)
Genes are placed on KEGG's reference pathway by orthology. The organism may not use every step.
Class: Genetic Information Processing > Folding, sorting and degradation

The proteasome is a protein-destroying apparatus involved in many essential cellular functions, such as regulation of cell cycle, cell differentiation, signal transduction pathways, antigen processing for appropriate immune responses, stress signaling, inflammatory responses, and apoptosis. It is capable of degrading a variety of cellular proteins in a rapid and timely fashion and most substrate proteins are modified by ubiquitin before their degradation by the proteasome. The proteasome is a large protein complex consisting of a proteolytic core called the 20S particle and ancillary factors that regulate its activity in various ways. The most common form is the 26S proteasome containing one 20S core particle and two 19S regulatory particles that enable the proteasome to degrade ubiquitinated proteins by an ATP-dependent mechanism. Another form is the immunoproteasome containing two 11S regulatory particles, PA28 alpha and PA28 beta, which are induced by interferon gamma under the conditions of intensified immune response. Other regulatory particles include PA28 gamma and PA200. Although PA28 gamma also belongs to a family of activators of the 20S proteasome, it is localized within the nucleus and forms a homoheptamer. PA28 gamma has been implicated in the regulation of cell cycle progression and apoptosis. PA200 has been identified as a large nuclear protein that stimulates proteasomal hydrolysis of peptides.

## Genes
  L6E24_10805: proteasome-activating nucleotidase [K03420]
  L6E24_10815: proteasome-activating nucleotidase [K03420]
  psmA (L6E24_11725): archaeal proteasome endopeptidase complex subunit alpha [K03432; EC 3.4.25.1]
  psmB (L6E24_12440): archaeal proteasome endopeptidase complex subunit beta [K03433; EC 3.4.25.1]
